A KEGG organism pathway
Organism: Christiangramia forsetii (Prokaryotes > Bacteria > Bacteroidota > Christiangramia)
Derived from the reference map by orthology, which does not show that the pathway is active here.

## Reaction sequence 1
Step 1: Propanoyl-CoA => (S)-Methylmalonyl-CoA. ATP + Propanoyl-CoA + HCO3- <=> ADP + Orthophosphate + (S)-Methylmalonyl-CoA (R01859, EC 6.4.1.3). Catalysed by propionyl-CoA carboxylase beta subunit: GFO_0976.
Step 2: (S)-Methylmalonyl-CoA <=> (R)-Methylmalonyl-CoA. (R)-Methylmalonyl-CoA <=> (S)-Methylmalonyl-CoA (R02765, EC 5.1.99.1). Catalysed by methylmalonyl-CoA/ethylmalonyl-CoA epimerase: GFO_3335.
Step 3: (R)-Methylmalonyl-CoA <=> Succinyl-CoA (R00833, EC 5.4.99.2). Catalysed by methylmalonyl-CoA mutase: mutB (GFO_0809), mutA (GFO_0810).

## Further reactions
* L-Leucine <=> 4-Methyl-2-oxopentanoate. L-Leucine + 2-Oxoglutarate <=> 4-Methyl-2-oxopentanoate + L-Glutamate (R01090, EC 2.6.1.42). Catalysed by branched-chain amino acid aminotransferase: GFO_0499, ilvE (GFO_1441).
* 4-Methyl-2-oxopentanoate + Thiamin diphosphate => 3-Methyl-1-hydroxybutyl-ThPP. 4-Methyl-2-oxopentanoate + Thiamin diphosphate <=> 3-Methyl-1-hydroxybutyl-ThPP + CO2 (R07601, EC 1.2.4.4). Catalysed by 2-oxoisovalerate dehydrogenase E1 component: GFO_1616.
* 3-Methyl-1-hydroxybutyl-ThPP + Enzyme N6-(lipoyl)lysine <=> [Dihydrolipoyllysine-residue (2-methylpropanoyl)transferase] S-(3-methylbutanoyl)dihydrolipoyllysine + Thiamin diphosphate (R07602, EC 1.2.4.4). Catalysed by 2-oxoisovalerate dehydrogenase E1 component: GFO_1616.
* Enzyme N6-(dihydrolipoyl)lysine => Enzyme N6-(lipoyl)lysine. Enzyme N6-(dihydrolipoyl)lysine + NAD+ <=> Enzyme N6-(lipoyl)lysine + NADH + H+ (R07618, EC 1.8.1.4). Catalysed by dihydrolipoyl dehydrogenase: lpd (GFO_1202), lpd (GFO_1679), lpd (GFO_1865), lpd (GFO_2165).
* (S)-3-Hydroxy-3-methylglutaryl-CoA => Acetoacetate. (S)-3-Hydroxy-3-methylglutaryl-CoA <=> Acetyl-CoA + Acetoacetate (R01360, EC 4.1.3.4). Catalysed by hydroxymethylglutaryl-CoA lyase: mvaB (GFO_2517).
* L-Leucine <=> 4-Methyl-2-oxopentanoate. L-Leucine + H2O + NAD+ <=> 4-Methyl-2-oxopentanoate + Ammonia + NADH + H+ (R01088, EC 1.4.1.9). Catalysed by leucine dehydrogenase: ldh (GFO_2528).
* 3-Methyl-2-oxobutanoic acid + Thiamin diphosphate => 2-Methyl-1-hydroxypropyl-ThPP. 3-Methyl-2-oxobutanoic acid + Thiamin diphosphate <=> 2-Methyl-1-hydroxypropyl-ThPP + CO2 (R07599, EC 1.2.4.4). Catalysed by 2-oxoisovalerate dehydrogenase E1 component: GFO_1616.
* 2-Methyl-1-hydroxypropyl-ThPP + Enzyme N6-(lipoyl)lysine <=> [Dihydrolipoyllysine-residue (2-methylpropanoyl)transferase] S-(2-methylpropanoyl)dihydrolipoyllysine + Thiamin diphosphate (R07600, EC 1.2.4.4). Catalysed by 2-oxoisovalerate dehydrogenase E1 component: GFO_1616.
* (S)-3-Methyl-2-oxopentanoic acid + Thiamin diphosphate => 2-Methyl-1-hydroxybutyl-ThPP. (S)-3-Methyl-2-oxopentanoic acid + Thiamin diphosphate <=> 2-Methyl-1-hydroxybutyl-ThPP + CO2 (R07603, EC 1.2.4.4). Catalysed by 2-oxoisovalerate dehydrogenase E1 component: GFO_1616.
* Enzyme N6-(lipoyl)lysine + 2-Methyl-1-hydroxybutyl-ThPP => [Dihydrolipoyllysine-residue (2-methylpropanoyl)transferase] S-(2-methylbutanoyl)dihydrolipoyllysine + Thiamin diphosphate. 2-Methyl-1-hydroxybutyl-ThPP + Enzyme N6-(lipoyl)lysine <=> [Dihydrolipoyllysine-residue (2-methylpropanoyl)transferase] S-(2-methylbutanoyl)dihydrolipoyllysine + Thiamin diphosphate (R07604, EC 1.2.4.4). Catalysed by 2-oxoisovalerate dehydrogenase E1 component: GFO_1616.
* 2-Methylacetoacetyl-CoA => Propanoyl-CoA + Acetyl-CoA. Propanoyl-CoA + Acetyl-CoA <=> CoA + 2-Methylacetoacetyl-CoA (R00927, EC 2.3.1.16). Catalysed by acetyl-CoA acyltransferase: fadA (GFO_1045).
* Acetyl-CoA <=> Acetoacetyl-CoA. 2 Acetyl-CoA <=> CoA + Acetoacetyl-CoA (R00238, EC 2.3.1.16, 2.3.1.9). Catalysed by acetyl-CoA C-acetyltransferase: GFO_1326, atoB (GFO_1507); acetyl-CoA acyltransferase: fadA.
* Acetoacetate <=> Acetoacetyl-CoA. Succinyl-CoA + Acetoacetate <=> Succinate + Acetoacetyl-CoA (R00410, EC 2.8.3.5). Catalysed by 3-oxoacid CoA-transferase subunit A: scoA (GFO_3240); 3-oxoacid CoA-transferase subunit B: scoB (GFO_3238).
* L-Valine <=> 3-Methyl-2-oxobutanoic acid. L-Valine + 2-Oxoglutarate <=> 3-Methyl-2-oxobutanoic acid + L-Glutamate (R01214, EC 2.6.1.42). Catalysed by branched-chain amino acid aminotransferase: GFO_0499, ilvE.
* L-Valine <=> 3-Methyl-2-oxobutanoic acid. L-Valine + H2O + NAD+ <=> 3-Methyl-2-oxobutanoic acid + Ammonia + NADH + H+ (R01434, EC 1.4.1.9). Catalysed by leucine dehydrogenase: ldh.
* L-Isoleucine <=> (S)-3-Methyl-2-oxopentanoic acid. L-Isoleucine + 2-Oxoglutarate <=> (S)-3-Methyl-2-oxopentanoic acid + L-Glutamate (R02199, EC 2.6.1.42). Catalysed by branched-chain amino acid aminotransferase: GFO_0499, ilvE.
* L-3-Aminoisobutanoate <=> (S)-Methylmalonate semialdehyde. L-3-Aminoisobutanoate + 2-Oxoglutarate <=> (S)-Methylmalonate semialdehyde + L-Glutamate (R04188, EC 2.6.1.22). Catalysed by 4-aminobutyrate aminotransferase / (S)-3-amino-2-methylpropionate transaminase / 5-aminovalerate transaminase: gabT (GFO_2173).

## Compounds on the reference map, across all species
Acetyl-CoA; Thiamin diphosphate; Succinyl-CoA; Propanoyl-CoA; L-Leucine; 3-Methyl-2-oxobutanoic acid; Acetoacetate; L-Valine; 4-Methyl-2-oxopentanoate; Acetoacetyl-CoA; 2-Methyl-3-oxopropanoate; (S)-3-Hydroxy-3-methylglutaryl-CoA; L-Isoleucine; 2-Methylpropanoyl-CoA; (S)-3-Methyl-2-oxopentanoic acid; (S)-Methylmalonyl-CoA; (R)-3-Amino-2-methylpropanoate; (R)-Methylmalonyl-CoA; Methylmalonate; 3-Methylbutanoyl-CoA; 3-Methylcrotonyl-CoA; 3-Methylglutaconyl-CoA; L-3-Aminoisobutanoate; 2-Methylacetoacetyl-CoA; 2-Methylbut-2-enoyl-CoA; 2-Methylprop-2-enoyl-CoA; (2S,3S)-3-Hydroxy-2-methylbutanoyl-CoA; Branched chain fatty acid; 3-Hydroxyisovaleryl-CoA; (S)-3-Hydroxyisobutyryl-CoA; (S)-3-Hydroxyisobutyrate; (S)-Methylmalonate semialdehyde; Enzyme N6-(lipoyl)lysine; Enzyme N6-(dihydrolipoyl)lysine; 3-Methyl-1-hydroxybutyl-ThPP; [Dihydrolipoyllysine-residue (2-methylpropanoyl)transferase] S-(3-methylbutanoyl)dihydrolipoyllysine; 2-Methyl-1-hydroxypropyl-ThPP; [Dihydrolipoyllysine-residue (2-methylpropanoyl)transferase] S-(2-methylpropanoyl)dihydrolipoyllysine; 2-Methyl-1-hydroxybutyl-ThPP; [Dihydrolipoyllysine-residue (2-methylpropanoyl)transferase] S-(2-methylbutanoyl)dihydrolipoyllysine; (S)-2-Methylbutanoyl-CoA; 3-Hydroxyisovalerate

This pathway is Valine, leucine and isoleucine degradation - Christiangramia forsetii.
KEGG pathway gfo00280
Class: Metabolism > Amino acid metabolism

## Related pathways
* Citrate cycle (TCA cycle); Pyrimidine metabolism; Valine, leucine and isoleucine biosynthesis; Propanoate metabolism; Terpenoid backbone biosynthesis
